Cell cycle organisation > organellar DNA replication > genome stability maintenance > recombinase (RecA)
Schrenkiella parvula, MapMan bin assignment (PLAZA 5.0)

Identifier: 13.5.8.1
Parent bin: Cell cycle organisation > organellar DNA replication > genome stability maintenance

Genes assigned to this bin (3):
- Sp3g32870
- Sp5g34100
- Sp3g08420
